One subsystem of EMBL GEMs Corynebacterium epidermidicanis DSM 45586, a genome-scale metabolic model of Corynebacterium epidermidicanis DSM 45586: 21 reactions and 27 genes.
The model file names no subsystems; reactions are grouped by the subsystem or pathway that their identifiers have in BiGG, VMH, KEGG or MetaCyc, so a group may be only a fragment of its pathway.

- Ethanol + NADP+ ⇌ Acetaldehyde + H+ + NADPH in the cytosol. Alcohol dehydrogenase (ethanol, NADP) (EC 1.1.1.1, 1.1.1.184, 1.1.1.2), encoded by WP_047240044.1.
- D-Glycerate 2-phosphate ⇌ H2O + Phosphoenolpyruvate in the cytosol. Enolase (EC 4.2.1.11), encoded by WP_047239886.1.
- ADP + H+ + Phosphoenolpyruvate → ATP + Pyruvate in the cytosol. Pyruvate kinase (EC 2.7.1.40), encoded by WP_047240492.1 or WP_047241067.1.
- L-Lactate + NAD+ ⇌ H+ + NADH + Pyruvate in the cytosol. L-lactate dehydrogenase (EC 1.1.1.27), encoded by WP_047239672.1 or WP_047241068.1.
- CoA + NAD+ + Pyruvate → Acetyl-CoA + CO2 + NADH in the cytosol. Pyruvate dehydrogenase (EC 2.3.1.12), encoded by WP_047240570.1 and WP_047240612.1 and WP_047240976.1.
- D-Fructose 1,6-bisphosphate ⇌ Dihydroxyacetone phosphate + Glyceraldehyde 3-phosphate in the cytosol. Fructose-bisphosphate aldolase (EC 4.1.2.13), encoded by WP_047239462.1.
- Dihydroxyacetone phosphate ⇌ Glyceraldehyde 3-phosphate in the cytosol. Triose-phosphate isomerase (EC 5.3.1.1), encoded by WP_047240278.1.
- D-Fructose 6-phosphate ⇌ Dihydroxyacetone + Glyceraldehyde 3-phosphate in the cytosol. Fructose 6-phosphate aldolase (EC 4.1.2), no gene assigned.
- Glyceraldehyde 3-phosphate + NAD+ + Phosphate ⇌ 3-Phospho-D-glyceroyl phosphate + H+ + NADH in the cytosol. Glyceraldehyde-3-phosphate dehydrogenase (EC 1.2.1.59), encoded by WP_047239873.1 or WP_047240280.1.
- 3-Phospho-D-glycerate + ATP ⇌ 3-Phospho-D-glyceroyl phosphate + ADP in the cytosol. Phosphoglycerate kinase (EC 2.7.2.3), encoded by WP_047240279.1.
- D-Fructose 1,6-bisphosphate + H2O → D-Fructose 6-phosphate + Phosphate in the cytosol. Fructose-bisphosphatase (EC 3.1.3.11), encoded by WP_047239757.1 or WP_047239913.1.
- D-Glucose 6-phosphate ⇌ D-Fructose 6-phosphate in the cytosol. Glucose-6-phosphate isomerase (EC 5.3.1.9), encoded by WP_047239813.1.
- NAD+ + Dihydrolipolprotein → H+ + NADH + Lipoylprotein in the cytosol. Glycine-cleavage complex (EC 1.8.1.4), no gene assigned.
- ATP + D-Glucose → ADP + D-Glucose 6-phosphate + H+ in the cytosol. Hexokinase (D-glucose:ATP) (EC 2.7.1.2), encoded by WP_047240552.1.
- GTP + Oxaloacetate → CO2 + GDP + Phosphoenolpyruvate in the cytosol. PEPCK re (EC 4.1.1.32), encoded by WP_047241029.1.
- D-Glycerate 2-phosphate ⇌ 3-Phospho-D-glycerate in the cytosol. Phosphoglycerate mutase (EC 5.4.2.12), encoded by WP_047239354.1 or WP_047240604.1 or WP_047240739.1 or WP_047241534.1.
- Glycogen → Branching glycogen in the cytosol. 1,4-alpha-glucan branching enzyme (glycogen -> bglycogen) (EC 2.4.1.18), encoded by WP_047240017.1.
- Branching glycogen → Glycogen in the cytosol. Glycogen debranching enzyme (bglycogen -> glycogen) (EC 2.4.1.18), encoded by WP_047240511.1.
- Glycogen + Phosphate → D-Glucose 1-phosphate in the cytosol. Glycogen phosphorylase, encoded by WP_047240017.1 or WP_047240491.1.
- ATP + D-Glucose 1-phosphate + H+ → ADPglucose + Diphosphate in the cytosol. Glucose-1-phosphate adenylyltransferase (EC 2.7.7.27), encoded by WP_047239952.1.
- ADPglucose → ADP + Glycogen + H+ in the cytosol. Glycogen synthase (ADPGlc) (EC 2.4.1.21), no gene assigned.

Subsystem: Glycolysis / Gluconeogenesis